EMBL GEMs Steroidobacter denitrificans DSM 18526: Carbohydrates and related molecules
Organism: Steroidobacter denitrificans DSM 18526
3 reactions and 2 genes.
The model file names no subsystems; reactions are grouped by the subsystem or pathway that their identifiers have in BiGG, VMH, KEGG or MetaCyc, so a group may be only a fragment of its pathway.

- H2O + Formamide => Formate + Ammonium in the cytosol. FORAMD (EC 3.5.1.49), encoded by WP_066921215.1.
- ATP + 2-Inosose => ADP + Dihydroxyacetone phosphate + 2 H+ + Malonate semialdehyde in the cytosol. Inositol catabolic reactions  lumped, no gene assigned.
- 2-Methylcitrate <=> Methylisocitrate in the cytosol. Methyl cis aconitase, encoded by WP_066919032.1.